Gut microbiome atlas model msp_1296c: Histidine metabolism
Organism: unclassified Ruminococcaceae (metagenomic species pangenome msp_1296c)
11 reactions.
The model file names no subsystems; reactions are grouped by the subsystem or pathway that their identifiers have in BiGG, VMH, KEGG or MetaCyc, so a group may be only a fragment of its pathway.

1. 1-(5-Phospho-D-ribosyl)-ATP:pyrophosphate phosphoribosyl-transferase (rxn00789), EC 2.4.2.17
   ATP + PRPP -> PPi + Phosphoribosyl-ATP  (cytosol)

2. Phosphoribosyl-ATP pyrophosphohydrolase (rxn02834), EC 3.6.1.31
   H2O + Phosphoribosyl-ATP -> PPi + Phosphoribosyl-AMP  (cytosol)

3. 1-(5-phospho-D-ribosyl)-AMP 1,6-hydrolase (rxn02835), EC 3.5.4.19
   H2O + Phosphoribosyl-AMP <-> phosphoribosylformiminoaicar-phosphate  (cytosol)

4. N-(5'-Phospho-D-ribosylformimino)-5-amino-1- (rxn03175), EC 5.3.1.16
   phosphoribosylformiminoaicar-phosphate <-> phosphoribulosylformimino-AICAR-phosphate  (cytosol)

5. Imidazole-glycerol-3-phosphate synthase (rxn03135), EC 2.4.2.-, 4.1.3.-, 4.3.2.10
   L-Glutamine + phosphoribulosylformimino-AICAR-phosphate -> L-Glutamate + H+ + D-erythro-imidazol-glycerol-phosphate + AICAR  (cytosol)

6. 5-Amino-2-oxopentanoate:2-oxoglutarate aminotransferase (rxn02320), EC 2.6.1.9
   2-Oxoglutarate + L-histidinol-phosphate <-> L-Glutamate + imidazole acetol-phosphate  (cytosol)

7. D-erythro-1-(Imidazol-4-yl)glycerol 3-phosphate hydro-lyase (rxn02473), EC 4.2.1.19
   D-erythro-imidazol-glycerol-phosphate -> H2O + imidazole acetol-phosphate  (cytosol)

8. L-Histidine:beta-alanine ligase (AMP-forming) (rxn00864), EC 6.3.2.11
   ATP + beta-Alanine + L-Histidine -> PPi + AMP + Carnosine  (cytosol)

9. 4,5-Dihydro-4-oxo-5-imidazolepropanoate hydro-lyase (rxn02085), EC 4.2.1.49
   4-Imidazolone-5-propanoate -> H2O + Urocanate  (cytosol)

10. L-Histidinol-phosphate phosphohydrolase (rxn02160), EC 3.1.3.15
   H2O + L-histidinol-phosphate -> Phosphate + H+ + L-Histidinol  (cytosol)

11. N(pai)-Methyl-L-histidine:beta-alanine ligase (AMP-forming) (rxn02352), EC 3.4.13.20, 6.3.2.11
   ATP + beta-Alanine + 1-Methylhistidine -> PPi + AMP + Anserine  (cytosol)